A KEGG organism pathway
Organism: Streptantibioticus cattleyicolor NRRL 8057 = DSM 46488 (Prokaryotes > Bacteria > Actinomycetota > Streptantibioticus)
Projected from a reference pathway through KEGG orthologs, so not all of it need apply to this organism.

## Reaction sequence 1 (genes listed for only part of it)
Step 1: Phosphoenolpyruvate + D-Erythrose 4-phosphate => 2-Dehydro-3-deoxy-D-arabino-heptonate 7-phosphate. Phosphoenolpyruvate + D-Erythrose 4-phosphate + H2O <=> 2-Dehydro-3-deoxy-D-arabino-heptonate 7-phosphate + Orthophosphate (R01826, EC 2.5.1.54). Catalysed by 3-deoxy-7-phosphoheptulonate synthase: SCATT_12360, SCATT_54870.
Step 2: 2-Dehydro-3-deoxy-D-arabino-heptonate 7-phosphate => 3-Dehydroquinate. 2-Dehydro-3-deoxy-D-arabino-heptonate 7-phosphate <=> 3-Dehydroquinate + Orthophosphate (R03083, EC 4.2.3.4). Catalysed by 3-dehydroquinate synthase: SCATT_53260.
Step 3: 3-Dehydroquinate <=> 3-Dehydroshikimate. 3-Dehydroquinate <=> 3-Dehydroshikimate + H2O (R03084, EC 4.2.1.10). Catalysed by 3-dehydroquinate dehydratase II: SCATT_53270.
Step 4: 3-Dehydroshikimate <=> Shikimate. Reaction R02413. No gene is listed for this step.
Step 5: Shikimate => Shikimate 3-phosphate. ATP + Shikimate <=> ADP + Shikimate 3-phosphate (R02412, EC 2.7.1.71). Catalysed by shikimate kinase: SCATT_53250.
Step 6: Shikimate 3-phosphate <=> 5-O-(1-Carboxyvinyl)-3-phosphoshikimate. Phosphoenolpyruvate + Shikimate 3-phosphate <=> Orthophosphate + 5-O-(1-Carboxyvinyl)-3-phosphoshikimate (R03460, EC 2.5.1.19). Catalysed by 3-phosphoshikimate 1-carboxyvinyltransferase: SCATT_40670, SCATT_45700.
Step 7: 5-O-(1-Carboxyvinyl)-3-phosphoshikimate => Chorismate. 5-O-(1-Carboxyvinyl)-3-phosphoshikimate <=> Chorismate + Orthophosphate (R01714, EC 4.2.3.5). Catalysed by chorismate synthase: SCATT_53240.

## Reaction sequence 2
Step 1: Chorismate => Anthranilate. Chorismate + Ammonia <=> Anthranilate + Pyruvate + H2O (R00985, EC 4.1.3.27). Catalysed by anthranilate synthase component I: SCATT_11630. Alternatively: Chorismate + L-Glutamine <=> Anthranilate + Pyruvate + L-Glutamate (R00986, EC 4.1.3.27). Catalysed by anthranilate synthase component I: SCATT_11630.
Step 2: Anthranilate <=> N-(5-Phospho-D-ribosyl)anthranilate. N-(5-Phospho-D-ribosyl)anthranilate + Diphosphate <=> Anthranilate + 5-Phospho-alpha-D-ribose 1-diphosphate (R01073, EC 2.4.2.18). Catalysed by anthranilate phosphoribosyltransferase: SCATT_12720.
Step 3: N-(5-Phospho-D-ribosyl)anthranilate <=> 1-(2-Carboxyphenylamino)-1-deoxy-D-ribulose 5-phosphate (R03509, EC 5.3.1.24). Catalysed by phosphoribosyl isomerase A: SCATT_11680.
Step 4: 1-(2-Carboxyphenylamino)-1-deoxy-D-ribulose 5-phosphate <=> Indoleglycerol phosphate. 1-(2-Carboxyphenylamino)-1-deoxy-D-ribulose 5-phosphate <=> Indoleglycerol phosphate + CO2 + H2O (R03508, EC 4.1.1.48). Catalysed by indole-3-glycerol phosphate synthase: SCATT_11560.
Step 5: Indoleglycerol phosphate <=> L-Tryptophan. L-Serine + Indoleglycerol phosphate <=> L-Tryptophan + D-Glyceraldehyde 3-phosphate + H2O (R02722, EC 4.2.1.20). Catalysed by tryptophan synthase alpha chain: SCATT_11540; tryptophan synthase beta chain: SCATT_11550.

## Reaction sequence 3
Step 1: Chorismate <=> Prephenate (R01715, EC 5.4.99.5). Catalysed by chorismate mutase: SCATT_18590; chorismate mutase: SCATT_07580, SCATT_26600, SCATT_36690.
Step 2: Prephenate => Phenylpyruvate. Prephenate <=> Phenylpyruvate + H2O + CO2 (R01373, EC 4.2.1.51, 4.2.1.91). Catalysed by cyclohexadienyl dehydratase: SCATT_49590; prephenate dehydratase: SCATT_30110.
Step 3: Phenylpyruvate <=> L-Phenylalanine. L-Phenylalanine + 2-Oxoglutarate <=> Phenylpyruvate + L-Glutamate (R00694, EC 2.6.1.1, 2.6.1.9). Catalysed by aspartate aminotransferase: SCATT_35470; histidinol-phosphate aminotransferase: SCATT_02000, SCATT_10500, SCATT_11720, SCATT_31830.

## Reaction sequence 4
Step 1: Chorismate <=> Prephenate. Reaction R01715 (SCATT_18590, SCATT_07580, SCATT_26600, SCATT_36690), as in step 1 of reaction sequence 3.
Step 2: Prephenate <=> 3-(4-Hydroxyphenyl)pyruvate. Prephenate + NAD+ <=> 3-(4-Hydroxyphenyl)pyruvate + CO2 + NADH + H+ (R01728, EC 1.3.1.12). Catalysed by prephenate dehydrogenase: SCATT_09620.
Step 3: 3-(4-Hydroxyphenyl)pyruvate <=> L-Tyrosine. L-Tyrosine + 2-Oxoglutarate <=> 3-(4-Hydroxyphenyl)pyruvate + L-Glutamate (R00734, EC 2.6.1.1, 2.6.1.9). Catalysed by aspartate aminotransferase: SCATT_35470; histidinol-phosphate aminotransferase: SCATT_02000, SCATT_10500, SCATT_11720, SCATT_31830.

## Further reactions
* L-Arogenate => L-Phenylalanine. L-Arogenate <=> L-Phenylalanine + H2O + CO2 (R00691, EC 4.2.1.51, 4.2.1.91). Catalysed by cyclohexadienyl dehydratase: SCATT_49590; prephenate dehydratase: SCATT_30110.
* Indoleglycerol phosphate <=> Indole. Indoleglycerol phosphate <=> Indole + D-Glyceraldehyde 3-phosphate (R02340, EC 4.2.1.20). Catalysed by tryptophan synthase alpha chain: SCATT_11540; tryptophan synthase beta chain: SCATT_11550.
* Indole => L-Tryptophan. L-Serine + Indole <=> L-Tryptophan + H2O (R00674, EC 4.2.1.20). Catalysed by tryptophan synthase alpha chain: SCATT_11540; tryptophan synthase beta chain: SCATT_11550.

## Compounds on the reference map, across all species
Phosphoenolpyruvate; L-Tryptophan; L-Phenylalanine; L-Tyrosine; Anthranilate; 5-Phospho-alpha-D-ribose 1-diphosphate; Phenylpyruvate; 3,4-Dihydroxybenzoate; Chorismate; Prephenate; D-Erythrose 4-phosphate; Quinate; D-Fructose 1,6-bisphosphate; L-Aspartate 4-semialdehyde; Indole; Shikimate; 3-Hydroxybenzoate; L-Arogenate; 3-Dehydroquinate; D-Fructose 1-phosphate; 3-(4-Hydroxyphenyl)pyruvate; 5-O-(1-Carboxyvinyl)-3-phosphoshikimate; 1-(2-Carboxyphenylamino)-1-deoxy-D-ribulose 5-phosphate; 3-Dehydroshikimate; Shikimate 3-phosphate; Indoleglycerol phosphate; N-(5-Phospho-D-ribosyl)anthranilate; 2-Dehydro-3-deoxy-D-arabino-heptonate 7-phosphate; 6-Deoxy-5-ketofructose 1-phosphate; 2-Amino-3,7-dideoxy-D-threo-hept-6-ulosonic acid; L-Homophenylalanine; 2-Oxo-4-phenylbutyric acid; 2-Benzylmalic acid; 3-Benzylmalic acid; (4R,5R)-4,5-Dihydroxycyclohexa-1(6),2-diene-1-carboxylate

This pathway is Phenylalanine, tyrosine and tryptophan biosynthesis - Streptantibioticus cattleyicolor NRRL 8057 = DSM 46488.
KEGG pathway scy00400
Class: Metabolism > Amino acid metabolism

## Related pathways
* Glycolysis / Gluconeogenesis; Pentose phosphate pathway; Ubiquinone and other terpenoid-quinone biosynthesis; Tyrosine metabolism; Phenylalanine metabolism; Benzoate degradation; Tryptophan metabolism; Carbon fixation by Calvin cycle; Folate biosynthesis; Biosynthesis of enediyne antibiotics
